A KEGG organism pathway
Organism: Sulfobacillus thermotolerans (Prokaryotes > Bacteria > Clostridia > Sulfobacillus)
The steps and any description are KEGG's general ones. This genome's genes are matched to them by orthology.

Genes
* BXT84_14345: flagellar hook-basal body complex protein FliE [K02408]
* BXT84_14340: flagellar M-ring protein FliF [K02409]
* BXT84_14335: flagellar motor switch protein FliG [K02410]
* BXT84_14325: EscN/YscN/HrcN family type III secretion system ATPase [K02412; EC 7.4.2.8]
* BXT84_14185: hypothetical protein [K02416]
* BXT84_14180: flagellar motor switch protein FliN [K02417]
* BXT84_14380: hypothetical protein [K02417]
* BXT84_14245: flagellar biosynthetic protein FliO [K02418]
* BXT84_14240: flagellar biosynthetic protein FliP [K02419]
* BXT84_14235: flagellar biosynthetic protein FliQ [K02420]
* BXT84_14230: type III secretion protein [K02421]
* BXT84_14220: flagellar biosynthesis protein FlhA [K02400]
* BXT84_14225: type III secretion protein [K02401]
* BXT84_14355: flagellar basal body rod protein [K02387]
* BXT84_14350: flagellar basal body rod protein FlgC [K02388]
* BXT84_14305: flagellar hook capping protein [K02389]
* BXT84_14295: flagellar hook-basal body protein [K02390]
* BXT84_14205: hypothetical protein [K02391]
* BXT84_14200: hypothetical protein [K02392]
* BXT84_14160: flagellar hook-associated protein FlgK [K02396]
* BXT84_14165: flagellar biosynthesis protein FlgL [K02397]
* BXT84_14755: flagellin [K02406]
* BXT84_14745: hypothetical protein [K02407]
* BXT84_14365: motility protein
* BXT84_14360: hypothetical protein [K02557]
* BXT84_04045: RNA polymerase sigma factor RpoD [K03086]

Name of this pathway: Flagellar assembly - Sulfobacillus thermotolerans
KEGG pathway sthr02040
Class: Cellular Processes > Cell motility
